# Glycerolipid metabolism - Paraburkholderia caledonica
KEGG pathway pcj00561
Organism: Paraburkholderia caledonica (Prokaryotes > Bacteria > Betaproteobacteria > Paraburkholderia)
Genes are placed on KEGG's reference pathway by orthology. The organism may not use every step.
Only part of this genome's gene assignments is listed here.
Class: Metabolism > Lipid metabolism

Reactions:
1-Acyl-sn-glycerol 3-phosphate => Phosphatidate. Phosphatidate + CoA <=> 1-Acyl-sn-glycerol 3-phosphate + Acyl-CoA (R02241, EC 2.3.1.51). Catalysed by 1-acyl-sn-glycerol-3-phosphate acyltransferase: CUJ87_02060, CUJ87_03230.
1-Acylglycerol => Glycerol. 1-Acylglycerol + H2O <=> Glycerol + Fatty acid (R01351, EC 3.1.1.23). Catalysed by acylglycerol lipase: CUJ87_12785.
Glycerol => sn-Glycerol 3-phosphate. ATP + Glycerol <=> ADP + sn-Glycerol 3-phosphate (R00847, EC 2.7.1.30). Catalysed by glycerol kinase: glpK (CUJ87_14375).
Acyl phosphate + sn-Glycerol 3-phosphate => 1-Acyl-sn-glycerol 3-phosphate. Acyl phosphate + sn-Glycerol 3-phosphate <=> 1-Acyl-sn-glycerol 3-phosphate + Orthophosphate (R12241, EC 2.3.1.275). Catalysed by acyl phosphate:glycerol-3-phosphate acyltransferase: CUJ87_13840.
1,2-Diacyl-sn-glycerol => 1,2-Diacyl-3-alpha-D-glucosyl-sn-glycerol. UDP-glucose + 1,2-Diacyl-sn-glycerol <=> UDP + 1,2-Diacyl-3-alpha-D-glucosyl-sn-glycerol (R10850, EC 2.4.1.337). Catalysed by 1,2-diacylglycerol 3-alpha-glucosyltransferase/glucuronosyltransferase: CUJ87_11475.
Glycerone => Glycerone phosphate. Phosphoenolpyruvate + Glycerone <=> Pyruvate + Glycerone phosphate (R01012, EC 2.7.1.121). Catalysed by phosphoenolpyruvate---glycerone phosphotransferase subunit DhaK: CUJ87_22390; phosphoenolpyruvate---glycerone phosphotransferase subunit DhaL: CUJ87_21160.
D-Glyceraldehyde <=> D-Glycerate. D-Glyceraldehyde + NAD+ + H2O <=> D-Glycerate + NADH + H+ (R01752, EC 1.2.1.3). Catalysed by aldehyde dehydrogenase (NAD+): CUJ87_04380, CUJ87_08575, CUJ87_09250, CUJ87_11115, CUJ87_25045, CUJ87_29950, CUJ87_30190.
D-Glycerate => 2-Phospho-D-glycerate. D-Glycerate + ATP <=> 2-Phospho-D-glycerate + ADP (R08572, EC 2.7.1.165). Catalysed by glycerate 2-kinase: CUJ87_07710; glycerate 2-kinase: CUJ87_32385.
Glycerol <=> D-Glyceraldehyde. Glycerol + NADP+ <=> D-Glyceraldehyde + NADPH + H+ (R01041, EC 1.1.1.2). Catalysed by alcohol dehydrogenase (NADP+): CUJ87_05050; alcohol dehydrogenase (NADP+): CUJ87_19770.
Acyl-[acyl-carrier protein] => Acyl phosphate. Acyl-[acyl-carrier protein] + Orthophosphate <=> Acyl phosphate + Acyl-carrier protein (R12240, EC 2.3.1.274). Catalysed by phosphate acyltransferase: CUJ87_12440.
